Vitamin B6 metabolism in Bipolaris sorokiniana
Subsystem of Bipolaris_sorokiniana_COBRApy_compatible (JorgeAEP/JorgeEspejel_MasterThesis), a genome-scale metabolic model of Bipolaris sorokiniana. It holds 15 reactions and 11 genes.

1. pyridoxine:NADP+ 4-oxidoreductase, EC 1.1.1.65
   NADP+ + Pyridoxine <=> NADPH + H+ + Pyridoxal  (system)
   Genes: COCSADRAFT_39381
   Note: Included by getKEGGModelForOrganism (using HMMs)

2. pyridoxal-5'-phosphate phosphohydrolase, EC 3.1.3.74
   H2O + Pyridoxal phosphate <=> Orthophosphate + Pyridoxal  (system)
   Genes: COCSADRAFT_140237
   Note: Included by getKEGGModelForOrganism (using HMMs)

3. ATP:pyridoxal 5'-phosphotransferase, EC 2.7.1.35
   ATP + Pyridoxal <=> ADP + Pyridoxal phosphate  (system)
   Genes: COCSADRAFT_161486
   Note: Included by getKEGGModelForOrganism (using HMMs)

4. pyridoxamine-5'-phosphate:oxygen oxidoreductase (deaminating), EC 1.4.3.5
   H2O + Oxygen + Pyridoxamine phosphate <=> Ammonia + Pyridoxal phosphate + Hydrogen peroxide  (system)
   Genes: COCSADRAFT_78636 or COCSADRAFT_202631
   Note: Included by getKEGGModelForOrganism (using HMMs)

5. pyridoxine 5'-phosphate:oxygen oxidoreductase, EC 1.4.3.5
   Oxygen + Pyridoxine phosphate <=> Pyridoxal phosphate + Hydrogen peroxide  (system)
   Genes: COCSADRAFT_78636 or COCSADRAFT_202631
   Note: Included by getKEGGModelForOrganism (using HMMs)

6. D-ribose 5-phosphate,D-glyceraldehyde 3-phosphate pyridoxal 5'-phosphate-lyase (glutamine-hydrolyzing), EC 4.3.3.6
   L-Glutamine + D-Ribose 5-phosphate + D-Glyceraldehyde 3-phosphate <=> 3 H2O + Orthophosphate + Pyridoxal phosphate + L-Glutamate  (system)
   Genes: COCSADRAFT_292879 or COCSADRAFT_331904
   Note: Included by getKEGGModelForOrganism (using HMMs)

7. O-phospho-4-hydroxy-L-threonine:2-oxoglutarate aminotransferase, EC 2.6.1.52
   2-Oxoglutarate + O-Phospho-4-hydroxy-L-threonine <=> L-Glutamate + 2-Oxo-3-hydroxy-4-phosphobutanoate  (system)
   Genes: COCSADRAFT_257183
   Note: Included by getKEGGModelForOrganism (using HMMs)

8. pyridoxal:oxygen 4-oxidoreductase, EC 1.2.3.1, 1.2.3.8
   H2O + Oxygen + Pyridoxal <=> Hydrogen peroxide + 4-Pyridoxate  (system)
   Genes: COCSADRAFT_105648 or COCSADRAFT_172265
   Note: Included by getKEGGModelForOrganism (using HMMs)

9. pyridoxamine:oxygen oxidoreductase (deaminating), EC 1.4.3.5
   H2O + Oxygen + Pyridoxamine <=> Ammonia + Hydrogen peroxide + Pyridoxal  (system)
   Genes: COCSADRAFT_78636 or COCSADRAFT_202631
   Note: Included by getKEGGModelForOrganism (using HMMs)

10. pyridoxine:oxygen oxidoreductase (deaminating), EC 1.1.3.12, 1.4.3.5
   Oxygen + Pyridoxine <=> Hydrogen peroxide + Pyridoxal  (system)
   Genes: COCSADRAFT_78636 or COCSADRAFT_202631
   Note: Included by getKEGGModelForOrganism (using HMMs)

11. ATP:pyridoxine 5'-phosphotransferase, EC 2.7.1.35
   ATP + Pyridoxine <=> ADP + Pyridoxine phosphate  (system)
   Genes: COCSADRAFT_161486
   Note: Included by getKEGGModelForOrganism (using HMMs)

12. pyridoxine-5'-phosphate phosphohydrolase, EC 3.1.3.74
   Orthophosphate + Pyridoxine <=> H2O + Pyridoxine phosphate  (system)
   Genes: COCSADRAFT_140237
   Note: Included by getKEGGModelForOrganism (using HMMs)

13. ATP:pyridoxal 5'-phosphotransferase, EC 2.7.1.35
   ATP + Pyridoxamine <=> ADP + Pyridoxamine phosphate  (system)
   Genes: COCSADRAFT_161486
   Note: Included by getKEGGModelForOrganism (using HMMs)

14. pyridoxamine-5'-phosphate phosphohydrolase, EC 3.1.3.74
   Orthophosphate + Pyridoxamine <=> H2O + Pyridoxamine phosphate  (system)
   Genes: COCSADRAFT_140237
   Note: Included by getKEGGModelForOrganism (using HMMs)

15. O-phospho-4-hydroxy-L-threonine phospho-lyase (adding water), EC 4.2.3.1
   H2O + O-Phospho-4-hydroxy-L-threonine => Orthophosphate + 4-Hydroxy-L-threonine  (system)
   Genes: COCSADRAFT_96761
   Note: Included by getKEGGModelForOrganism (using HMMs)